One subsystem of AGORA2 Collinsella tanakaei YIT 12063, a genome-scale metabolic model of Collinsella tanakaei YIT 12063, version 2.01: 174 reactions and 4 genes.

reaction | equation | compartment | EC | gene rule | PMID
1-hydroxy S-ibuprofen beta-glucuronidase | 1-hydroxy S-ibuprofen-glucuronide + H2O => 1-hydroxy S-ibuprofen + D-glucuronate + H+ | cytosol | - | 742742.3.2050_56.peg | -
1-OH-midazolam-glucuronide beta-glucuronidase | 1-OH-midazolam-glucuronide + H2O => 1-OH-midazolam + D-glucuronate | cytosol | - | 742742.3.2050_56.peg | -
2-hydroxy-atorvastatin-acyl-glucuronide beta-glucuronidase | 2-hydroxy-atorvastatin-acyl-glucuronide + H2O => 2-hydroxy-atorvastatin-acid / ortho-hydroxy-atorvastatin acid + D-glucuronate + H+ | cytosol | - | 742742.3.2050_56.peg | -
2-hydroxy-atorvastatin-lactone-glucuronide beta-glucuronidase | 2-hydroxy-atorvastatin-lactone-glucuronide + H2O => 2-hydroxy-atorvastatin-lactone / ortho-hydroxy-atorvastatin lactone + D-glucuronate | cytosol | - | 742742.3.2050_56.peg | -
2-hydroxy-S-ibuprofen beta-glucuronidase | 2-hydroxy S-ibuprofen-glucuronide + H2O => 2-hydroxy-S-ibuprofen + D-glucuronate + H+ | cytosol | - | 742742.3.2050_56.peg | -
2-Hydroxy Carbamazepine Glucuronide beta-glucuronidase | 2-Hydroxy Carbamazepine Glucuronide + H2O => 2-Hydroxycarbamazepine + D-glucuronate | cytosol | - | 742742.3.2050_56.peg | -
2-Hydroxymetronidazole Glucuronide beta-glucuronidase | 2-Hydroxymetronidazole Glucuronide + H2O => 2-Hydroxymetronidazole + D-glucuronate | cytosol | - | 742742.3.2050_56.peg | -
3-hydroxy S-ibuprofen beta-glucuronidase | 3-hydroxy S-ibuprofen-glucuronide + H2O => 3-hydroxy S-ibuprofen + D-glucuronate + H+ | cytosol | - | 742742.3.2050_56.peg | -
3-Hydroxy Carbamazepine Glucuronide beta-glucuronidase | 3-Hydroxy Carbamazepine Glucuronide + H2O => 3-Hydroxycarbamazepine + D-glucuronate | cytosol | - | 742742.3.2050_56.peg | -
3-Hydroxydesloratadine Glucuronide beta-glucuronidase | 3-Hydroxydesloratadine Glucuronide + H2O => 3-Hydroxydesloratadine + D-glucuronate | cytosol | - | 742742.3.2050_56.peg | -
3-Hydroxy N-Desethylamiodarone Glucuronide (3-Hydroxy_MDEA_Glc) (M15) beta-glucuronidase | 3-Hydroxy N-Desethylamiodarone Glucuronide (3-Hydroxy_MDEA_Glc) (M15) + H2O => 3-Hydroxy N-Desethylamiodarone (3-Hydroxy_MDEA) (M8) + D-glucuronate | cytosol | - | 742742.3.2050_56.peg | -
3-Hydroxymorphinan O-Glucuronide beta-glucuronidase | 3-Hydroxymorphinan O-Glucuronide + H2O => 3-Hydroxymorphinan + D-glucuronate | cytosol | - | 742742.3.2050_56.peg | -
4-Dehydroxytempol 1-O-Glucuronide beta-glucuronidase | 4-Dehydroxytempol 1-O-Glucuronide + H2O => 4-Dehydroxytempol + D-glucuronate + H+ | cytosol | - | 742742.3.2050_56.peg | -
4-OH-midazolam-glucuronide beta-glucuronidase | 4-OH-midazolam-glucuronide + H2O => 4-OH-midazolam + D-glucuronate | cytosol | - | 742742.3.2050_56.peg | -
4-Hydroxydiclofenac Glucuronide beta-glucuronidase | 4-Hydroxydiclofenac Glucuronide + H2O => 4-Hydroxydiclofenac + D-glucuronate + H+ | cytosol | - | 742742.3.2050_56.peg | -
4-Hydroxybenzyl Ketoprofen Glucuronide beta-glucuronidase | 4-Hydroxybenzyl Ketoprofen Glucuronide + H2O => 4-Hydroxybenzyl Ketoprofen + D-glucuronate + H+ | cytosol | - | 742742.3.2050_56.peg | -
4-Hydroxy Levamisole Glucuronide beta-glucuronidase | 4-Hydroxy Levamisole Glucuronide + H2O => 4-Hydroxy Levamisole (M1) + D-glucuronate | cytosol | - | 742742.3.2050_56.peg | -
4-Hydroxymethamphetamine Glucuronide beta-glucuronidase | 4-Hydroxymethamphetamine Glucuronide + H2O => 4-Hydroxymethamphetamine + D-glucuronate + H+ | cytosol | - | 742742.3.2050_56.peg | -
4-Hydroxypropranolol Glucuronide beta-glucuronidase | 4-Hydroxypropranolol Glucuronide + H2O => 4-Hydroxypropanolol + D-glucuronate | cytosol | - | 742742.3.2050_56.peg | -
4-Hydroxy Triazolam Glucuronide beta-glucuronidase | 4-Hydroxy Triazolam Glucuronide + H2O => 4-Hydroxytriazolam + D-glucuronate | cytosol | - | 742742.3.2050_56.peg | -
4-Hydroxyvoriconazole Glucuronide beta-glucuronidase | 4-Hydroxyvoriconazole Glucuronide + H2O => 4-Hydroxyvoriconazole + D-glucuronate + H+ | cytosol | - | 742742.3.2050_56.peg | -
5-hydroxy-fluvastatin-glucuronide beta-glucuronidase | 5-hydroxy-fluvastatin-glucuronide + H2O => 5-hydroxy-fluvastatin + D-glucuronate | cytosol | - | 742742.3.2050_56.peg | -
5-Hydroxy-Sulfapyridine-O-Glucuronide beta-glucuronidase | 5-Hydroxy-Sulfapyridine-O-Glucuronide + H2O => 5-Hydroxy-Sulfapyridine + D-glucuronate + H+ | cytosol | - | 742742.3.2050_56.peg | -
6-beta-OH-gliclazide-glucuronide beta-glucuronidase | 6-beta-OH-gliclazide-glucuronide + H2O => 6-beta-OH-gliclazide + D-glucuronate | cytosol | - | 742742.3.2050_56.peg | -
6-hydroxy-fluvastatin-glucuronide beta-glucuronidase | 6-hydroxy-fluvastatin-glucuronide + H2O => 6-hydroxy-fluvastatin + D-glucuronate | cytosol | - | 742742.3.2050_56.peg | -
7-beta-OH-gliclazide beta-glucuronidase | 7-beta-OH-gliclazide-glucuronide + H2O => 7-beta-OH-gliclazide + D-glucuronate | cytosol | - | 742742.3.2050_56.peg | -
7-hydroxy-Efavirenz Glucuronide beta-glucuronidase | 7-hydroxy-Efavirenz Glucuronide + H2O => 7-hydroxy-Efavirenz + D-glucuronate + H+ | cytosol | - | 742742.3.2050_56.peg | -
8 14-Dihydroxyefavirenz Glucuronide beta-glucuronidase | 8,14-Dihydroxyefavirenz Glucuronide + H2O => 8,14-Dihydroxyefavirenz + D-glucuronate + H+ | cytosol | - | 742742.3.2050_56.peg | -
8-hydroxy-Efavirenz Glucuronide beta-glucuronidase | 8-hydroxy-Efavirenz Glucuronide + H2O => 8-hydroxy-Efavirenz + D-glucuronate + H+ | cytosol | - | 742742.3.2050_56.peg | -
Acetaminophen glucuronide beta-glucuronidase | Acetaminophen glucuronide + H2O => acetaminophen/ paracetamol + D-glucuronate | cytosol | - | 742742.3.2050_56.peg | -
Acetaminophen Glucuronide beta-glucuronidase | Acetaminophen Glucuronide + H2O => acetaminophen/ paracetamol + D-glucuronate | cytosol | - | 742742.3.2050_56.peg | -
Acetyl 4-Aminobenzoylglycine Glucuronide beta-glucuronidase | Acetyl 4-Aminobenzoylglycine Glucuronide + H2O => Acetyl 4-Aminobenzoylglycine + D-glucuronate | cytosol | - | 742742.3.2050_56.peg | -
4-Hydroxyalprazolam Glucuronide beta-glucuronidase | 4-Hydroxyalprazolam Glucuronide + H2O => 4-Hydroxyalprazolam + D-glucuronate | cytosol | - | 742742.3.2050_56.peg | -
Alpha-Hydroxyalprazolam Glucuronide beta-glucuronidase | Alpha-Hydroxyalprazolam Glucuronide + H2O => Alpha-Hydroxyalprazolam + D-glucuronate | cytosol | - | 742742.3.2050_56.peg | -
Desmethylalfentanil Glucuronide (AM14 Glucuronide) beta-glucuronidase | Desmethylalfentanil Glucuronide (AM14 Glucuronide) + H2O => Desmethylalfentanil (AM14) + D-glucuronate + H+ | cytosol | - | 742742.3.2050_56.peg | -
AM1c-glucuronide (cyclosporine) beta-glucuronidase | AM1c-glucuronide (cyclosporine) + H2O => AM1c (cyclosporine) + D-glucuronate | cytosol | - | 742742.3.2050_56.peg | -
N-(4-Hydroxyphenyl)Propanamide Glucuronide (AM5 Glucuronide) beta-glucuronidase | N-(4-Hydroxyphenyl)Propanamide Glucuronide (AM5 Glucuronide) + H2O => N-(4-Hydroxyphenyl)Propanamide (AM5) + D-glucuronate + H+ | cytosol | - | 742742.3.2050_56.peg | -
Desmethylnoralfentanil Glucuronide (AM6 Glucuronide) beta-glucuronidase | Desmethylnoralfentanil Glucuronide (AM6 Glucuronide) + H2O => Desmethylnoralfentanil (AM6) + D-glucuronate + H+ | cytosol | - | 742742.3.2050_56.peg | -
Carboxylamiodarone Glucuronide (M19) beta-glucuronidase | Carboxylamiodarone Glucuronide (M19) + H2O => Carboxylamiodarone (M12) + D-glucuronate + H+ | cytosol | - | 742742.3.2050_56.peg | -
Amiodarone Glucuronide (M16) beta-glucuronidase | Amiodarone Glucuronide (M16) + H2O => Amiodarone + D-glucuronate + H+ | cytosol | - | 742742.3.2050_56.peg | -
Amantadine M6 Glucuronide beta-glucuronidase | Amantadine M6 Glucuronide + H2O => Oxidation Product Of M3 M6 + D-glucuronate | cytosol | - | 742742.3.2050_56.peg | -
4-Aminobenzoylglycine Glucuronide beta-glucuronidase | 4-Aminobenzoylglycine Glucuronide + H2O => 4-Aminobenzoylglycine + D-glucuronate | cytosol | - | 742742.3.2050_56.peg | -
atorvastatin-acyl-glucuronide / G2 beta-glucuronidase | atorvastatin-acyl-glucuronide / G2 => atorvastatin-lactone + D-glucuronate | cytosol | - | 742742.3.2050_56.peg | -
atorvastatin-ether-glucuronide -G1 beta-glucuronidase | atorvastatin-ether-glucuronide -G1 + 2 H2O => atorvastatin-acid + 2 D-glucuronate | cytosol | - | 742742.3.2050_56.peg | -
atorvastatin-lactone-ether-glucuronide / G3 beta-glucuronidase | atorvastatin-lactone-ether-glucuronide / G3 + H2O => atorvastatin-lactone + D-glucuronate | cytosol | - | 742742.3.2050_56.peg | -
Bis-(P-Hydroxy-Phenyl)-Pyridyl-2-Methane Glucuronide beta-glucuronidase | Bis-(P-Hydroxy-Phenyl)-Pyridyl-2-Methane Glucuronide + H2O => (Bis-(P-Hydroxyphenyl)-Pyridyl-2-Methane + D-glucuronate + H+ | cytosol | - | 742742.3.2050_56.peg | -
BILR M10 beta-glucuronidase | BILR M10 + H2O => BILR 355 + D-glucuronate + H+ | cytosol | - | 742742.3.2050_56.peg | -
BILR M12 beta-glucuronidase | BILR M12 + H2O => BILR M7 + D-glucuronate + H+ | cytosol | - | 742742.3.2050_56.peg | -
BILR M15 beta-glucuronidase | BILR M15 + H2O => BILR M14 + D-glucuronate + H+ | cytosol | - | 742742.3.2050_56.peg | -
BILR M16 beta-glucuronidase | BILR M16 + H2O => BILR 355 + D-glucuronate + H+ | cytosol | - | 742742.3.2050_56.peg | -
Bosentan Glucuronide beta-glucuronidase | Bosentan Glucuronide + H2O => Bosentan + D-glucuronate + H+ | cytosol | - | 742742.3.2050_56.peg | -
Benzoic Acid Glucuronide beta-glucuronidase | Benzoic Acid Glucuronide + H2O => benzoate + D-glucuronate + H+ | cytosol | - | 742742.3.2050_56.peg | -
S-carboxy ibuprofen beta-glucuronidase | S-carboxy ibuprofen glucuronide + H2O => S-carboxy ibuprofen + D-glucuronate + H+ | cytosol | - | 742742.3.2050_56.peg | -
Carbamazepine Glucuronide beta-glucuronidase | Carbamazepine Glucuronide + H2O => Carbamazepine + D-glucuronate | cytosol | - | 742742.3.2050_56.peg | -
CD6168 Glucuronide beta-glucuronidase | CD6168 Glucuronide + H2O => CD6168 + D-glucuronate + 2 H+ | cytosol | - | 742742.3.2050_56.peg | -
Chloramphenicol 3-Glucuronide beta-glucuronidase | Chloramphenicol 3-Glucuronide + H2O => Chloramphenicol + D-glucuronate | cytosol | - | 742742.3.2050_56.peg | -
Chloramphenicol Microbiota nitroreduction | Chloramphenicol + H+ + NADPH <=> H2O + NADP+ + Nitrosochloramphenicol | cytosol | - | 742742.3.1911.peg or 742742.3.991.peg | -
Carboxycelecoxib Glucuronide beta-glucuronidase | Carboxycelecoxib Glucuronide + H2O => Carboxycelecoxib + D-glucuronate + H+ | cytosol | - | 742742.3.2050_56.peg | -
Celecoxib Glucuronide beta-glucuronidase | Celecoxib Glucuronide + H2O => Celecoxib + D-glucuronate | cytosol | - | 742742.3.2050_56.peg | -
Clopidogrel Acyl-Beta-D-Glucuronide beta-glucuronidase | Clopidogrel Acyl-Beta-D-Glucuronide + H2O => Clopidogrel Carboxylic Acid + D-glucuronate | cytosol | - | 742742.3.2050_56.peg | -
cerivastatin-M1-glucuronide beta-glucuronidase | cerivastatin-M1-glucuronide + H2O => cerivastatin-M1 + D-glucuronate | cytosol | - | 742742.3.2050_56.peg | -
cerivastatin-M23-glucuronide beta-glucuronidase | cerivastatin-M23-glucuronide + H2O => cerivastatin-M23 + D-glucuronate | cytosol | - | 742742.3.2050_56.peg | -
Clonazepam Microbiota nitroreduction | Clonazepam + 3 H+ + 3 NADPH <=> 7-Aminoclonazepam + 2 H2O + 3 NADP+ | cytosol | - | 742742.3.1911.peg or 742742.3.991.peg | -
Deaminated Amiodarone Glucuronide (M14) beta-glucuronidase | Deaminated Amiodarone Glucuronide (M14) + H2O => Deaminated Amiodarone (M5) + D-glucuronate | cytosol | - | 742742.3.2050_56.peg | -
Diclofenac Acyl Glucuronide beta-glucuronidase | Diclofenac Acyl Glucuronide + H2O => Diclofenac + D-glucuronate + H+ | cytosol | - | 742742.3.2050_56.peg | -
Di-N-Desethylamiodarone Glucuronide Conjugate (DDEA_Glc) beta-glucuronidase | Di-N-Desethylamiodarone Glucuronide Conjugate (DDEA_Glc) + H2O => Di-N-Desethylamiodarone (DDEA) + D-glucuronate | cytosol | - | 742742.3.2050_56.peg | -
Desmethylastemozole Glucuronide beta-glucuronidase | Desmethylastemozole Glucuronide + H2O => Desmethylastemizole + D-glucuronate | cytosol | - | 742742.3.2050_56.peg | -
Cytidine Deaminase (Gemcitabine) | Gemcitabine + H2O + H+ => 2,2-Difluorodeoxyuridine + Ammonium | cytosol | - | 742742.3.1191.peg | -
Digoxin 16-Glucuronide beta-glucuronidase | Digoxin 16-Glucuronide + H2O => Digoxin + D-glucuronate + H+ | cytosol | - | 742742.3.2050_56.peg | -
Deleobuvir Glucuronide beta-glucuronidase | Deleobuvir Glucuronide + H2O => Deleobuvir + D-glucuronate + 2 H+ | cytosol | - | 742742.3.2050_56.peg | -
Donepezil Metabolite M11 beta-glucuronidase | Donepezil Metabolite M11 + H2O => 6-O-Desmethyldonepezil + D-glucuronate | cytosol | - | 742742.3.2050_56.peg | -
Donepezil Metabolite M12 beta-glucuronidase | Donepezil Metabolite M12 + H2O => 5-O-Desmethyl Donepezil + D-glucuronate | cytosol | - | 742742.3.2050_56.peg | -
Donepezil Metabolite M13 beta-glucuronidase | Donepezil Metabolite M13 + H2O => Donepezil Metabolite M9 + D-glucuronate | cytosol | - | 742742.3.2050_56.peg | -
Donepezil Metabolite M14 beta-glucuronidase | Donepezil Metabolite M14 + H2O => Donepezil Metabolite M9 + D-glucuronate | cytosol | - | 742742.3.2050_56.peg | -
Etravarine Dihydroxylated Glucuronide beta-glucuronidase | Etravarine Dihydroxylated Glucuronide + H2O => Etravarine Dihydroxylated (M4, M5, M6) + D-glucuronate + H+ | cytosol | - | 742742.3.2050_56.peg | -
Dihydroxyvoriconazole Glucuronide beta-glucuronidase | Dihydroxyvoriconazole Glucuronide + H2O => Dihydroxyvoriconazole + D-glucuronate + H+ | cytosol | - | 742742.3.2050_56.peg | -
Dextrorphan O-Glucuronide beta-glucuronidase | Dextrorphan O-Glucuronide + H2O => Dextrorphan + D-glucuronate + H+ | cytosol | - | 742742.3.2050_56.peg | -
Efavirenz Glucuronide beta-glucuronidase | Efavirenz Glucuronide + H2O => Efavirenz + D-glucuronate + H+ | cytosol | - | 742742.3.2050_56.peg | -
Eltrombopag Glucuronide (M2) beta-glucuronidase | Eltrombopag Glucuronide (M2) + H2O => Eltrombopag + D-glucuronate + H+ | cytosol | - | 742742.3.2050_56.peg | -
Eltrombopag M4 (Glucuronide Conjugate) beta-glucuronidase | Eltrombopag M4 (Glucuronide Conjugate) + H2O => D-glucuronate + H+ + Sb_Y (Intermediate Of M4) | cytosol | - | 742742.3.2050_56.peg | -
Estradiol-17-glucuronide beta-glucuronidase | 17beta-estradiol 3-glucosiduronic acid + H2O => Estradiol c + D-glucuronate + H+ | cytosol | - | 742742.3.2050_56.peg | -
Estriol-16-glucuronide beta-glucuronidase | 16-Glucuronide-estriol + H2O => Estriol c + D-glucuronate + H+ | cytosol | - | 742742.3.2050_56.peg | -
Estrone-3-glucuronide beta-glucuronidase | estrone 3-glucosiduronic acid + H2O => Estrone cytosol + D-glucuronate + H+ | cytosol | - | 742742.3.2050_56.peg | -
Ezetimibe Glucuronide beta-glucuronidase | Ezetimibe Glucuronide + H2O => Ezetimibe + D-glucuronate | cytosol | - | 742742.3.2050_56.peg | -
fluvstatin-glucuronide beta-glucuronidase | fluvstatin-glucuronide + H2O => fluvastatin + D-glucuronate | cytosol | - | 742742.3.2050_56.peg | -
des-isopropyl-dihydro-fluvastatin-tetranor-glucuronide beta-glucuronidase | des-isopropyl-dihydro-fluvastatin-tetranor-glucuronide + H2O => des-isopropyl-dihydro-fluvastatin-tetranor + D-glucuronate | cytosol | - | 742742.3.2050_56.peg | -
Galantamine Glucuronide beta-glucuronidase | Galantamine Glucuronide + H2O => D-glucuronate + Galantamine | cytosol | - | 742742.3.2050_56.peg | -
Gemfibrozil 1-O-Beta-Glucuronide beta-glucuronidase | Gemfibrozil 1-O-Beta-Glucuronide + H2O => D-glucuronate + Gemfibrozil + H+ | cytosol | - | 742742.3.2050_56.peg | -
M3 Glucuronide beta-glucuronidase | M3 Glucuronide + H2O => D-glucuronate + Gemfibrozil M3 (Benzoic Acid Metabolite) + H+ | cytosol | - | 742742.3.2050_56.peg | -
M2 Glucuronide beta-glucuronidase | M2 Glucuronide + H2O => D-glucuronate + Gemfibrozil M2 (Benzyl Alcohol Metabolite) + H+ | cytosol | - | 742742.3.2050_56.peg | -
M1 Glucuronide beta-glucuronidase | M1 Glucuronide + H2O => D-glucuronate + Gemfibrozil M1 (4-Ring Hydroxylated Metabolite) + H+ | cytosol | - | 742742.3.2050_56.peg | -
glucuronide-thiomethyl-acetaminophen conjugate beta-glucuronidase | glucuronide-thiomethyl-acetaminophen conjugate + H2O => D-glucuronate + thiomethyl-conjugate-acetaminophen | cytosol | - | 742742.3.2050_56.peg | -
Hesperetin 3 7-Diglucuronide beta-glucuronidase | H2O + Hesperetin 3,7-Diglucuronide => D-glucuronate + Hesperetin 7-O-Glucuronide (Aglycone Of Hesperidin) | cytosol | - | 742742.3.2050_56.peg | -
Hesperetin 7-O-Glucuronide (Aglycone Of Hesperidin) beta-glucuronidase | H2O + Hesperetin 7-O-Glucuronide (Aglycone Of Hesperidin) => D-glucuronate + Hesperetin | cytosol | - | 742742.3.2050_56.peg | -
Hesperetin 3 7-Diglucuronide beta-glucuronidase | H2O + Hesperetin 3,7-Diglucuronide => D-glucuronate + Hesperetin 3-O-Glucuronide (Aglycone Of Hesperidin) | cytosol | - | 742742.3.2050_56.peg | -
Hesperetin 3-O-Glucuronide (Aglycone Of Hesperidin) beta-glucuronidase | H2O + Hesperetin 3-O-Glucuronide (Aglycone Of Hesperidin) => D-glucuronate + Hesperetin | cytosol | - | 742742.3.2050_56.peg | -
Hesperetin 3-O-Glucuronide 7-Sulfate beta-glucuronidase | H2O + Hesperetin 3-O-Glucuronide 7-Sulfate => D-glucuronate + H+ + Hesperetin 7-O-Sulfate | cytosol | - | 742742.3.2050_56.peg | -
Hesperetin 7-O-Glucuronide 3-Sulfate beta-glucuronidase | H2O + Hesperetin 7-O-Glucuronide 3-Sulfate => D-glucuronate + H+ + Hesperetin 3-O-Sulfate | cytosol | - | 742742.3.2050_56.peg | -
ibuprofen acyl glucuronide beta-glucuronidase | H2O + ibuprofen acyl glucuronide => D-glucuronate + H+ + ibuprofen-S | cytosol | - | 742742.3.2050_56.peg | -
Indomethacin Glucuronide beta-glucuronidase | H2O + Indomethacin Glucuronide => D-glucuronate + H+ + Indomethacin | cytosol | - | 742742.3.2050_56.peg | -
Indanyl Glucuronide M1 beta-glucuronidase | H2O + Indanyl Glucuronide M1 => D-glucuronate + H+ + Indinavir | cytosol | - | 742742.3.2050_56.peg | -
Isosorbide 5-Mononitrate 2-Beta-D-Glucuronide beta-glucuronidase | H2O + Isosorbide 5-Mononitrate 2-Beta-D-Glucuronide => D-glucuronate + Isosorbide 5-Mononitrate | cytosol | - | 742742.3.2050_56.peg | -
Ketoprofen Glucuronide beta-glucuronidase | H2O + Ketoprofen Glucuronide => D-glucuronate + H+ + Ketoprofen (2-(3-Benzoylphenyl)Propionic Acid) | cytosol | - | 742742.3.2050_56.peg | -
Losartan-N1-glucuronide beta-glucuronidase | H2O + Losartan-N1-glucuronide => D-glucuronate + H+ + Losartan | cytosol | - | 742742.3.2050_56.peg | -
Losartan-M4 (glucuronide derivative) beta-glucuronidase | H2O + Losartan-M4 (glucuronide derivative) => D-glucuronate + H+ + Losartan-E3174/ losartan-M6 | cytosol | - | 742742.3.2050_56.peg | -
Losartan-N2-glucuronide / Losartan-M7 beta-glucuronidase | H2O + Losartan-N2-glucuronide / Losartan-M7 => D-glucuronate + H+ + Losartan | cytosol | - | 742742.3.2050_56.peg | -
Midazolam-glucuronide beta-glucuronidase | H2O + Midazolam-Glucuronide => D-glucuronate + H+ + Midazolam | cytosol | - | 742742.3.2050_56.peg | -
Midazolam Glucuronide beta-glucuronidase | H2O + Midazolam Glucuronide => D-glucuronate + Midazolam | cytosol | - | 742742.3.2050_56.peg | -
Misonidazole Glucuronide beta-glucuronidase | H2O + Misonidazole Glucuronide => D-glucuronate + Misonidazole | cytosol | - | 742742.3.2050_56.peg | -
Morphine 3-Glucuronide beta-glucuronidase | H2O + Morphine 3-Glucuronide => D-glucuronate + H+ + Morphine | cytosol | - | 742742.3.2050_56.peg | -
Morphine 6-Glucuronide beta-glucuronidase | H2O + Morphine 6-Glucuronide => D-glucuronate + H+ + Morphine | cytosol | - | 742742.3.2050_56.peg | -
Metronidazole Beta-D-Glucuronide beta-glucuronidase | H2O + Metronidazole Beta-D-Glucuronide => D-glucuronate + Metronidazole | cytosol | - | 742742.3.2050_56.peg | -
Nisoldipine (M5) Glucuronide beta-glucuronidase | H2O + Nisoldipine (M5) Glucuronide => D-glucuronate + H+ + Nisoldipine (M5) | cytosol | - | 742742.3.2050_56.peg | -
Norverapamil Glucuronide beta-glucuronidase | H2O + H+ + Norverapamil Glucuronide => D-glucuronate + Norverapamil | cytosol | - | 742742.3.2050_56.peg | -
Nitrazepam Microbiota nitroreduction | 3 H+ + 3 NADPH + Nitrazepam, Benzalin, Neozepam <=> 7-Amino Nitrozepam + 2 H2O + 3 NADP+ | cytosol | - | 742742.3.1911.peg or 742742.3.991.peg | -
N-Hydroxylated Phenacetin Glucuronide beta-glucuronidase | N-Hydroxylated Phenacetin Glucuronide + H2O => N-Hydroxylated Phenacetin + D-glucuronate | cytosol | - | 742742.3.2050_56.peg | -
O-Desmethylepigalantamine Glucuronide beta-glucuronidase | H2O + O-Desmethylepigalantamine Glucuronide => D-glucuronate + O-Desmethylepigalantamine | cytosol | - | 742742.3.2050_56.peg | -
O-Desmethylgalantamine Glucuronide beta-glucuronidase | H2O + O-Desmethylgalantamine Glucuronide => D-glucuronate + O-Desmethylgalantamine | cytosol | - | 742742.3.2050_56.peg | -
Etravarine Monohydroxylated Glucuronide (M7) beta-glucuronidase | H2O + Etravarine Monohydroxylated Glucuronide (M7) => D-glucuronate + H+ + Etravarine Monohydroxylated (M1, M2, M3) | cytosol | - | 742742.3.2050_56.peg | -
Phenobarbital O-Glucuronide beta-glucuronidase | H2O + Phenobarbital O-Glucuronide => D-glucuronate + P-Hydroxyphenobarbital | cytosol | - | 742742.3.2050_56.peg | -
3-(3-Hydroxyphenyl)Propionate Glucuronide beta-glucuronidase | H2O + 3-(3-Hydroxyphenyl)Propionate Glucuronide => D-glucuronate + p-hydroxyphenylpropionic acid | cytosol | - | 742742.3.2050_56.peg | -
Phenacetin Glucuronide beta-glucuronidase | H2O + Phenacetin Glucuronide => N-Hydroxylated Phenacetin + D-glucuronate | cytosol | - | 742742.3.2050_56.peg | -
Probenecid Acyl Beta-D-Glucuronide beta-glucuronidase | H2O + Probenecid Acyl Beta-D-Glucuronide => D-glucuronate + H+ + Probenecid | cytosol | - | 742742.3.2050_56.peg | -
Prontosil Glucuronide beta-glucuronidase | H2O + Prontosil Glucuronide => D-glucuronate + Prontosil | cytosol | - | 742742.3.2050_56.peg | -
Propranolol Glucuronide beta-glucuronidase | H2O + Propranolol Glucuronide => D-glucuronate + Propranolol | cytosol | - | 742742.3.2050_56.peg | -
Paroxetine Mii Glucuronide beta-glucuronidase | H2O + Paroxetine Mii Glucuronide => D-glucuronate + H+ + Paroxetine Mii | cytosol | - | 742742.3.2050_56.peg | -
Paroxetine Mi Glucuronide beta-glucuronidase | H2O + Paroxetine Mi Glucuronide => D-glucuronate + H+ + Paroxetine Mi | cytosol | - | 742742.3.2050_56.peg | -
pitavastatin-glucuronide beta-glucuronidase | 2 H2O + pitavastatin-glucuronide => 2 D-glucuronate + 2 H+ + pitavastatin | cytosol | - | 742742.3.2050_56.peg | -
pravastatin glucuronide beta-glucuronidase | H2O + pravastatin glucuronide => D-glucuronate + pravastatin | cytosol | - | 742742.3.2050_56.peg | -
Lactam N-Glucuronide Of R406 beta-glucuronidase | H2O + Lactam N-Glucuronide Of R406 => D-glucuronate + H+ + R406 | cytosol | - | 742742.3.2050_56.peg | -
Glucuronide R529 beta-glucuronidase | H2O + Glucuronide R529 => D-glucuronate + H+ + R529 | cytosol | - | 742742.3.2050_56.peg | -
Regorafenib-glucuronide beta-glucuronidase | H2O + regorafenib-N-ß-glucuronide => D-glucuronate + H+ + Regorafenib | cytosol | - | 742742.3.2050_56.peg | -
Repaglinide Acyl-Beta-D-Glucuronide beta-glucuronidase | H2O + Repaglinide Acyl-Beta-D-Glucuronide => D-glucuronate + H+ + Repaglinide | cytosol | - | 742742.3.2050_56.peg | -
SKF 104557 Carbamyl Glucuronide beta-glucuronidase | H2O + SKF 104557 Carbamyl Glucuronide => CO2 + D-glucuronate + H+ + SKF 104557 (N-Despropyl Ropinirole) | cytosol | - | 742742.3.2050_56.peg | -
SKF 96990 Glucuronide beta-glucuronidase | H2O + SKF 96990 Glucuronide => D-glucuronate + SKF 96990 | cytosol | - | 742742.3.2050_56.peg | -
SKF 89124 Glucuronide beta-glucuronidase | H2O + SKF 89124 Glucuronide => D-glucuronate + Hydroxy Ropinirole | cytosol | - | 742742.3.2050_56.peg | -
rosuvastatin-glucuronide beta-glucuronidase | 2 H2O + rosuvastatin-glucuronide => 2 D-glucuronate + 2 H+ + rosuvastatin | cytosol | - | 742742.3.2050_56.peg | -
R-6-Hydroxywarfarin Glucuronate beta-glucuronidase | R-6-Hydroxywarfarin Glucuronate + H2O => R-6-Hydroxywarfarin + D-glucuronate + 2 H+ | cytosol | - | 742742.3.2050_56.peg | -
R-7-Hydroxy Warfarin Glucuronate beta-glucuronidase | R-7-Hydroxy Warfarin Glucuronate + H2O => R-7-Hydroxywarfarin + D-glucuronate + 2 H+ | cytosol | - | 742742.3.2050_56.peg | -
R-8-Hydroxywarfarin Glucuronate beta-glucuronidase | R-8-Hydroxywarfarin Glucuronate + H2O => R-8-Hydroxywarfarin + D-glucuronate + 2 H+ | cytosol | - | 742742.3.2050_56.peg | -
SCH 488128 beta-glucuronidase | H2O + SCH 488128 => Ezetimibe + D-glucuronate | cytosol | - | 742742.3.2050_56.peg | -
SCH 57871 Glucuronide beta-glucuronidase | H2O + SCH 57871 Glucuronide => D-glucuronate + SCH 57871 | cytosol | - | 742742.3.2050_56.peg | -
Nw 1689 Acyl Glucuronide beta-glucuronidase | H2O + Nw 1689 Acyl Glucuronide => D-glucuronate + H+ + Nw 1689 (N-Dealkylated Safinamide) | cytosol | - | 742742.3.2050_56.peg | -
Sulfathiazole Glucuronide beta-glucuronidase | H2O + Sulfathiazole Glucuronide => D-glucuronate + Sulfathiazole | cytosol | - | 742742.3.2050_56.peg | -
simvastatin-acyl-glucuronide beta-glucuronidase | H2O + simvastatin-acyl-glucuronide => D-glucuronate + H+ + simvastatin dihydroxy acid form | cytosol | - | 742742.3.2050_56.peg | -
2-Sulfamoylacetylphenol Glucuronide beta-glucuronidase | H2O + 2-Sulfamoylacetylphenol Glucuronide => D-glucuronate + H+ + 2-Sulfamoylacetylphenol | cytosol | - | 742742.3.2050_56.peg | -
SN38 glucuronide beta-glucuronidase | H2O + SN38 glucuronide => D-glucuronate + H+ + SN-38 | cytosol | - | 742742.3.2050_56.peg | -
Sulfinpyrazone Glucuronide beta-glucuronidase | H2O + Sulfinpyrazone Glucuronide => D-glucuronate + Sulfinpyrazone | cytosol | - | 742742.3.2050_56.peg | -
Sulfinpyrazone Sulfone Glucuronide beta-glucuronidase | H2O + Sulfinpyrazone Sulfone Glucuronide => D-glucuronate + Sulfinpyrazone Sulfone | cytosol | - | 742742.3.2050_56.peg | -
Sitagliptin M3 (Ether Glucuronide Conjugate Of A Hydroxylated Derivative) beta-glucuronidase | H2O + Sitagliptin M3 (Ether Glucuronide Conjugate Of A Hydroxylated Derivative) => D-glucuronate + Sitagliptin | cytosol | - | 742742.3.2050_56.peg | -
Sitagliptin M4 (N-Carbomyl Glucuronide Conjugate) beta-glucuronidase | H2O + H+ + Sitagliptin M4 (N-Carbomyl Glucuronide Conjugate) => CO2 + D-glucuronate + Sitagliptin | cytosol | - | 742742.3.2050_56.peg | -
S-4-Hydroxywarfarin Glucuronate beta-glucuronidase | S-4-Hydroxywarfarin Glucuronate + H2O => S-4-Hydroxywarfarin + D-glucuronate + 2 H+ | cytosol | - | 742742.3.2050_56.peg | -
S-6-Hydroxywarfarin Glucuronate beta-glucuronidase | S-6-Hydroxywarfarin Glucuronate + H2O => S-6-Hydroxywarfarin + D-glucuronate + 2 H+ | cytosol | - | 742742.3.2050_56.peg | -
N-(2-Methyl-3-Chlorophenyl)-Anthranilic Acid beta-glucuronidase | H2O + N-(2-Methyl-3-Chlorophenyl)-Anthranilic Acid => D-glucuronate + H+ + Tolfenamic Acid | cytosol | - | 742742.3.2050_56.peg | -
Troglitazone Glucuronide beta-glucuronidase | H2O + Troglitazone Glucuronide => D-glucuronate + Troglitazone | cytosol | - | 742742.3.2050_56.peg | -
N-(2-Hydroxymethyl-3-Chlorophenyl)-Anthranilic Acid beta-glucuronidase | H2O + N-(2-Hydroxymethyl-3-Chlorophenyl)-Anthranilic Acid => D-glucuronate + H+ + Tolfenamic Acid 2 | cytosol | - | 742742.3.2050_56.peg | -
N-(2-Hydroxymethyl-3-Chloro-4-Hydroxyphenyl)-Anthranilic Acid beta-glucuronidase | H2O + N-(2-Hydroxymethyl-3-Chloro-4-Hydroxyphenyl)-Anthranilic Acid => D-glucuronate + H+ + Tolfenamic Acid 2A | cytosol | - | 742742.3.2050_56.peg | -
N-(2-Formyl-3-Chlorophenyl) Anthranilic Acid beta-glucuronidase | H2O + N-(2-Formyl-3-Chlorophenyl) Anthranilic Acid => D-glucuronate + H+ + Tolfenamic Acid 3 | cytosol | - | 742742.3.2050_56.peg | -
Tolfenamic Acid M4A beta-glucuronidase | H2O + Tolfenamic Acid M4A => D-glucuronate + H+ + Tolfenamic Acid 1A | cytosol | - | 742742.3.2050_56.peg | -
N-(2-Methyl-3- Chloro-4-Hydroxyphenyl)-Anthranilic Acid beta-glucuronidase | H2O + N-(2-Methyl-3- Chloro-4-Hydroxyphenyl)-Anthranilic Acid => D-glucuronate + H+ + Tolfenamic Acid 1A | cytosol | - | 742742.3.2050_56.peg | -
Tolfenamic Acid M5A beta-glucuronidase | H2O + Tolfenamic Acid M5A => D-glucuronate + Tolfenamic Acid 1B | cytosol | - | 742742.3.2050_56.peg | -
Tolfenamic Acid M5B beta-glucuronidase | H2O + Tolfenamic Acid M5B => D-glucuronate + N-(2-Methyl-3-Chloro-5-Hydroxyphenyl)-Anthranilic Acid | cytosol | - | 742742.3.2050_56.peg | -
N-(2-Methyl-3-Chloro-5-Hydroxyphenyl)-Anthranilic Acid beta-glucuronidase | H2O + N-(2-Methyl-3-Chloro-5-Hydroxyphenyl)-Anthranilic Acid => D-glucuronate + H+ + Tolfenamic Acid 1B | cytosol | - | 742742.3.2050_56.peg | -
N-(2-Carboxy-3-Chlorophenyl)-Anthranilic Acid beta-glucuronidase | H2O + N-(2-Carboxy-3-Chlorophenyl)-Anthranilic Acid => D-glucuronate + H+ + Tolfenamic Acid 4 | cytosol | - | 742742.3.2050_56.peg | -
N-(2-Methyl-3-Chloro-4-Metoxyphenyl)-Anthranilic Acid beta-glucuronidase | H2O + N-(2-Methyl-3-Chloro-4-Metoxyphenyl)-Anthranilic Acid => D-glucuronate + H+ + Tolfenamic Acid 1X | cytosol | - | 742742.3.2050_56.peg | -
Telmisartan Glucuronide beta-glucuronidase | H2O + Telmisartan Glucuronide => D-glucuronate + H+ + Telmisartan | cytosol | - | 742742.3.2050_56.peg | -
Tolcapone N-Acetyl Amino Glucuronide beta-glucuronidase | H2O + Tolcapone N-Acetyl Amino Glucuronide => D-glucuronate + Tolcapone N-Acetyl Amino Metabolite | cytosol | - | 742742.3.2050_56.peg | -
Tolcapone Amine Glucuronide beta-glucuronidase | H2O + Tolcapone Amine Glucuronide => D-glucuronate + Tolcapone Amine Derivative | cytosol | - | 742742.3.2050_56.peg | -
Tolcapone 3-Beta-D-Glucuronide beta-glucuronidase | H2O + Tolcapone 3-Beta-D-Glucuronide => D-glucuronate + Tolcapone | cytosol | - | 742742.3.2050_56.peg | -
Tempol 1-O-Glucuronide And 4-O-Glucoside beta-glucuronidase | H2O + Tempol 1-O-Glucuronide And 4-O-Glucoside => D-glucuronate + H+ + Tempol 4-O-Glucoside | cytosol | - | 742742.3.2050_56.peg | -
Tempol 4-O-Glucuronide beta-glucuronidase | H2O + Tempol 4-O-Glucuronide => D-glucuronate + H+ + Tempol Hydroxylamine | cytosol | - | 742742.3.2050_56.peg | -
thiomethyl-sulphoxide-acetaminophen-glucuronide beta-glucuronidase | H2O + thiomethyl-sulphoxide-acetaminophen-glucuronide => D-glucuronate + thiomethyl-sulphoxide-conjugate-acetaminophen | cytosol | - | 742742.3.2050_56.peg | -
Eltrombopag M3 (Glucuronide Conjugate) beta-glucuronidase | 2 S-Adenosyl-L-homocysteine + Eltrombopag M3 (Glucuronide Conjugate) + 4 H+ + 2 NADH => 2 S-Adenosyl-L-methionine + D-glucuronate + 2 NAD+ + Sb-611855 (Intermediate Of M3) | cytosol | - | 742742.3.2050_56.peg | -
glucuronide-conjugate of 3-methoxy-acetaminophen beta-glucuronidase | S-Adenosyl-L-methionine + glucuronide-conjugate of 3-methoxy-acetaminophen + H2O => 3-methoxy-acetaminophen + S-Adenosyl-L-homocysteine + D-glucuronate + H+ | cytosol | - | 742742.3.2050_56.peg | -

Genes: 742742.3.2050_56.peg, 742742.3.1911.peg, 742742.3.991.peg, 742742.3.1191.peg

Subsystem: Drug metabolism